Pathway: Valine, leucine and isoleucine degradation - Paraburkholderia caledonica
KEGG pathway pcj00280
Organism: Paraburkholderia caledonica (Prokaryotes > Bacteria > Betaproteobacteria > Paraburkholderia)
Projected from a reference pathway through KEGG orthologs, so not all of it need apply to this organism.
Only part of this genome's gene assignments is listed here.
Class: Metabolism > Amino acid metabolism

[Leucine degradation, leucine => acetoacetate + acetyl-CoA (module M00036, partly present)]
1. L-Leucine <=> 4-Methyl-2-oxopentanoate. Reaction R01090.
2. 4-Methyl-2-oxopentanoate + Enzyme N6-(lipoyl)lysine => [Dihydrolipoyllysine-residue (2-methylpropanoyl)transferase] S-(3-methylbutanoyl)dihydrolipoyllysine. Reaction R07601 then R07602.
3. [Dihydrolipoyllysine-residue (2-methylpropanoyl)transferase] S-(3-methylbutanoyl)dihydrolipoyllysine => 3-Methylbutanoyl-CoA + Enzyme N6-(dihydrolipoyl)lysine. Reaction R04097.
4. Enzyme N6-(dihydrolipoyl)lysine => Enzyme N6-(lipoyl)lysine. Enzyme N6-(dihydrolipoyl)lysine + NAD+ <=> Enzyme N6-(lipoyl)lysine + NADH + H+ (R07618, EC 1.8.1.4). Catalysed by dihydrolipoyl dehydrogenase: lpdA (CUJ87_05580), lpdA (CUJ87_09650), lpdA (CUJ87_32560).
5. From the product of step 3: 3-Methylbutanoyl-CoA => 3-Methylcrotonyl-CoA. 3-Methylbutanoyl-CoA + FAD <=> 3-Methylcrotonyl-CoA + FADH2 (R04095, EC 1.3.8.7). Catalysed by acyl-CoA dehydrogenase: CUJ87_28545.
6. 3-Methylcrotonyl-CoA => 3-Methylglutaconyl-CoA. Reaction R04138.
7. 3-Methylglutaconyl-CoA <=> (S)-3-Hydroxy-3-methylglutaryl-CoA. (S)-3-Hydroxy-3-methylglutaryl-CoA <=> 3-Methylglutaconyl-CoA + H2O (R02085, EC 4.2.1.18). Catalysed by methylglutaconyl-CoA hydratase: CUJ87_23640.
8. (S)-3-Hydroxy-3-methylglutaryl-CoA => Acetoacetate. (S)-3-Hydroxy-3-methylglutaryl-CoA <=> Acetyl-CoA + Acetoacetate (R01360, EC 4.1.3.4). Catalysed by hydroxymethylglutaryl-CoA lyase: CUJ87_00970, CUJ87_02715, CUJ87_27900.

[Further reactions]
  (S)-2-Methylbutanoyl-CoA => 2-Methylbut-2-enoyl-CoA. (S)-2-Methylbutanoyl-CoA + Acceptor <=> 2-Methylbut-2-enoyl-CoA + Reduced acceptor (R03172, EC 1.3.8.1, 1.3.8.7). Catalysed by butyryl-CoA dehydrogenase: CUJ87_01020; acyl-CoA dehydrogenase: CUJ87_28545.
  2-Methylbut-2-enoyl-CoA => (2S,3S)-3-Hydroxy-2-methylbutanoyl-CoA. (2S,3S)-3-Hydroxy-2-methylbutanoyl-CoA <=> 2-Methylbut-2-enoyl-CoA + H2O (R04204, EC 4.2.1.17). Catalysed by enoyl-CoA hydratase: CUJ87_15195.
  Acetyl-CoA <=> Acetoacetyl-CoA. 2 Acetyl-CoA <=> CoA + Acetoacetyl-CoA (R00238, EC 2.3.1.9). Catalysed by acetyl-CoA C-acetyltransferase: CUJ87_01030, CUJ87_03010, CUJ87_07505, CUJ87_07530, CUJ87_07825, CUJ87_09575.
  2-Methylpropanoyl-CoA => 2-Methylprop-2-enoyl-CoA. 2-Methylpropanoyl-CoA + Acceptor <=> 2-Methylprop-2-enoyl-CoA + Reduced acceptor (R02661, EC 1.3.8.1, 1.3.8.7). Catalysed by butyryl-CoA dehydrogenase: CUJ87_01020; acyl-CoA dehydrogenase: CUJ87_28545.
  2-Methylprop-2-enoyl-CoA => (S)-3-Hydroxyisobutyryl-CoA. 2-Methylprop-2-enoyl-CoA + H2O <=> (S)-3-Hydroxyisobutyryl-CoA (R04224, EC 4.2.1.17). Catalysed by enoyl-CoA hydratase: CUJ87_15195.
  (S)-3-Hydroxyisobutyrate <=> (S)-Methylmalonate semialdehyde. (S)-3-Hydroxyisobutyrate + NAD+ <=> (S)-Methylmalonate semialdehyde + NADH + H+ (R05066, EC 1.1.1.31). Catalysed by 3-hydroxyisobutyrate dehydrogenase: mmsB (CUJ87_22930).
  (S)-Methylmalonate semialdehyde => Methylmalonate. (S)-Methylmalonate semialdehyde + NAD+ + H2O <=> Methylmalonate + NADH + H+ (R03869, EC 1.2.1.3). Catalysed by aldehyde dehydrogenase (NAD+): CUJ87_04380, CUJ87_08575, CUJ87_09250, CUJ87_11115, CUJ87_25045, CUJ87_29950, CUJ87_30190.
  3-Methylcrotonyl-CoA <=> 3-Hydroxyisovaleryl-CoA. 3-Hydroxyisovaleryl-CoA <=> 3-Methylcrotonyl-CoA + H2O (R04137, EC 4.2.1.17). Catalysed by enoyl-CoA hydratase: CUJ87_15195.
  Acetoacetate <=> Acetoacetyl-CoA. Succinyl-CoA + Acetoacetate <=> Succinate + Acetoacetyl-CoA (R00410, EC 2.8.3.5). Catalysed by 3-oxoacid CoA-transferase subunit A: CUJ87_11725; 3-oxoacid CoA-transferase subunit B: CUJ87_11720.
  2-Methyl-3-oxopropanoate => Propanoyl-CoA. 2-Methyl-3-oxopropanoate + CoA + NAD+ <=> Propanoyl-CoA + CO2 + NADH + H+ (R00922, EC 1.2.1.27). Catalysed by malonate-semialdehyde dehydrogenase (acetylating) / methylmalonate-semialdehyde dehydrogenase: mmsA (CUJ87_17020), mmsA (CUJ87_18090), mmsA (CUJ87_22935).
  L-3-Aminoisobutanoate <=> (S)-Methylmalonate semialdehyde. L-Alanine + (S)-Methylmalonate semialdehyde <=> Pyruvate + L-3-Aminoisobutanoate (R04187, EC 2.6.1.18). Catalysed by beta-alanine--pyruvate transaminase: CUJ87_25385.
